Organism: Desulfovibrio ferrophilus. Proteins placed by automatic annotation (unreviewed entries).

Sub-pathway: 5-aminolevulinate from L-glutamyl-tRNA(Glu)
Step 1 of 2: glutamyl-tRNA reductase (EC 1.2.1.70). Genes: hemA (DFE_0906, A0A2Z6AWK3)
  (S)-4-amino-5-oxopentanoate + tRNA(Glu) + NADP(+) = L-glutamyl-tRNA(Glu) + NADPH + H(+) [RHEA:12344]
Step 2 of 2: glutamate-1-semialdehyde 2,1-aminomutase (EC 5.4.3.8). Genes: hemL (DFE_2969, A0A2Z6B2M3)
  (S)-4-amino-5-oxopentanoate = 5-aminolevulinate [RHEA:14265]

Sub-pathway: coproporphyrinogen-III from 5-aminolevulinate
Step 1 of 4: porphobilinogen synthase (EC 4.2.1.24). Genes: hemB (DFE_1923, A0A2Z6AZH5)
  2 5-aminolevulinate = porphobilinogen + 2 H2O + H(+) [RHEA:24064]
Step 2 of 4: hydroxymethylbilane synthase (EC 2.5.1.61). Genes: hemC (DFE_2367, A0A2Z6B0W1)
  4 porphobilinogen + H2O = hydroxymethylbilane + 4 NH4(+) [RHEA:13185]

Pathway: protoporphyrin-IX biosynthesis (porphyrin-containing compound metabolism) in Desulfovibrio ferrophilus.
